AGORA2 Paeniclostridium sordellii UMC164: Pentose and glucuronate interconversions
Organism: Paeniclostridium sordellii UMC164
7 reactions and 5 genes.
Reactions are grouped by the subsystem they have in other AGORA2 strains.

- L-arabinitol + NADP+ <-> L-arabinose + H+ + NADPH in the cytoplasm. L-arabinitol:NADP oxidoreductase (EC 1.1.1.21), encoded by Paeniclostridium_sordellii_UMC164__.RAST.CDS.218.
- D-glucuronate <-> D-Fructuronate in the cytoplasm. glucuronate isomerase (D-glucuronate) (EC 5.3.1.12), encoded by Paeniclostridium_sordellii_UMC164__.RAST.CDS.1311.
- D-Mannonate + NAD+ <-> D-Fructuronate + H+ + NADH in the cytoplasm. Mannonate oxidoreductase (EC 1.1.1.57), encoded by Paeniclostridium_sordellii_UMC164__.RAST.CDS.1307.
- D-Galacturonate <-> D-Tagaturonate in the cytoplasm. glucuronate isomerase (D-galacturonate) (EC 5.3.1.12), encoded by Paeniclostridium_sordellii_UMC164__.RAST.CDS.1311.
- D-Mannonate -> 2-Dehydro-3-deoxy-D-gluconate + H2O in the cytoplasm. D-mannonate hydrolyase (EC 4.2.1.8), encoded by Paeniclostridium_sordellii_UMC164__.RAST.CDS.1310.
- 2-Dehydro-3-deoxy-D-gluconate + ATP -> 2-Dehydro-3-deoxy-D-gluconate 6-phosphate + ADP + H+ in the cytoplasm. 2-dehydro-3-deoxygluconokinase (EC 2.7.1.178, 2.7.1.45), encoded by Paeniclostridium_sordellii_UMC164__.RAST.CDS.1309.
- H2O + 2 NAD+ + UDPglucose <-> 3 H+ + 2 NADH + UDP-D-glucuronate in the cytoplasm. UDPglucoseNAD+ oxidoreductase (EC 1.1.1.22), no gene assigned.